Pathway: Thiamine metabolism - Limosilactobacillus portuensis
KEGG pathway lpor00730
Organism: Limosilactobacillus portuensis (Prokaryotes > Bacteria > Bacilli > Limosilactobacillus)
Derived from the reference map by orthology, which does not show that the pathway is active here.
Class: Metabolism > Metabolism of cofactors and vitamins

Thiamine salvage pathway, HMP/HET => TMP (module M00899, complete in this genome):
1) 5-(2-Hydroxyethyl)-4-methylthiazole => 4-Methyl-5-(2-phosphooxyethyl)thiazole. ATP + 5-(2-Hydroxyethyl)-4-methylthiazole <=> ADP + 4-Methyl-5-(2-phosphooxyethyl)thiazole (R04448, EC 2.7.1.50). Catalysed by hydroxyethylthiazole kinase: thiM (PRK60_04375).
2) New starting compound: 4-Amino-5-hydroxymethyl-2-methylpyrimidine => 4-Amino-2-methyl-5-(phosphooxymethyl)pyrimidine. ATP + 4-Amino-5-hydroxymethyl-2-methylpyrimidine <=> ADP + 4-Amino-2-methyl-5-(phosphooxymethyl)pyrimidine (R03471, EC 2.7.1.49). Catalysed by hydroxymethylpyrimidine/phosphomethylpyrimidine kinase: thiD (PRK60_03005), thiD (PRK60_04370).
3) 4-Amino-2-methyl-5-(phosphooxymethyl)pyrimidine => 4-Amino-5-hydroxymethyl-2-methylpyrimidine diphosphate. ATP + 4-Amino-2-methyl-5-(phosphooxymethyl)pyrimidine <=> ADP + 4-Amino-5-hydroxymethyl-2-methylpyrimidine diphosphate (R04509, EC 2.7.4.7). Catalysed by hydroxymethylpyrimidine/phosphomethylpyrimidine kinase: thiD.
4) 4-Amino-5-hydroxymethyl-2-methylpyrimidine diphosphate + 4-Methyl-5-(2-phosphooxyethyl)thiazole => Thiamin monophosphate. 4-Amino-5-hydroxymethyl-2-methylpyrimidine diphosphate + 4-Methyl-5-(2-phosphooxyethyl)thiazole <=> Diphosphate + Thiamin monophosphate (R03223, EC 2.5.1.3). Catalysed by thiamine-phosphate pyrophosphorylase: thiE (PRK60_04365).

Further reactions:
Adenylyl-[sulfur-carrier protein] => Thiocarboxy-[sulfur-carrier protein]. [Enzyme]-S-sulfanylcysteine + Adenylyl-[sulfur-carrier protein] + Reduced acceptor <=> AMP + Thiocarboxy-[sulfur-carrier protein] + [Enzyme]-cysteine + Acceptor (R07461, EC 2.8.1.4). Catalysed by tRNA uracil 4-sulfurtransferase: thiI (PRK60_06205).
4-Amino-5-hydroxymethyl-2-methylpyrimidine diphosphate + 2-(2-Carboxy-4-methylthiazol-5-yl)ethyl phosphate => Thiamin monophosphate. 4-Amino-5-hydroxymethyl-2-methylpyrimidine diphosphate + 2-(2-Carboxy-4-methylthiazol-5-yl)ethyl phosphate <=> Thiamin monophosphate + Diphosphate + CO2 (R10712, EC 2.5.1.3). Catalysed by thiamine-phosphate pyrophosphorylase: thiE.
Thiamin monophosphate => Thiamine. Thiamin monophosphate + H2O <=> Thiamine + Orthophosphate (R02135, EC 3.1.3.100). Catalysed by ribosome biogenesis GTPase / thiamine phosphate phosphatase: rsgA (PRK60_03515).
Thiamine => Thiamin diphosphate. ATP + Thiamine <=> AMP + Thiamin diphosphate (R00619, EC 2.7.6.2). Catalysed by thiamine pyrophosphokinase: PRK60_03525.
Thiamin diphosphate => Thiamin monophosphate. Thiamin diphosphate + H2O <=> Thiamin monophosphate + Orthophosphate (R00615, EC 3.6.1.-). Catalysed by ribosome biogenesis GTPase / thiamine phosphate phosphatase: rsgA.
Thiamin diphosphate => Thiamin triphosphate. Thiamin diphosphate + ADP <=> Thiamin triphosphate + AMP (R11319, EC 2.7.4.3). Catalysed by adenylate kinase: PRK60_01545.
D-Glyceraldehyde 3-phosphate + Pyruvate => 1-Deoxy-D-xylulose 5-phosphate. Pyruvate + D-Glyceraldehyde 3-phosphate <=> 1-Deoxy-D-xylulose 5-phosphate + CO2 (R05636, EC 2.2.1.7). Catalysed by 1-deoxy-D-xylulose-5-phosphate synthase: PRK60_04705.
[Enzyme]-cysteine + L-Cysteine => [Enzyme]-S-sulfanylcysteine. [Enzyme]-cysteine + L-Cysteine <=> [Enzyme]-S-sulfanylcysteine + L-Alanine (R07460, EC 2.8.1.7). Catalysed by cysteine desulfurase: PRK60_05610, PRK60_06210.

Modules complete in this genome:
Thiamine salvage pathway, HMP/HET => TMP (M00899)
